Organism: Candidatus Kinetoplastidibacterium crithidiae TCC036E. Proteins placed by automatic annotation (unreviewed entries).

Sub-pathway: AMP from ADP
Step 1 of 1: adenylate kinase (EC 2.7.4.3). Genes: adk (CDEE_0535, M1LWG9)
  AMP + ATP = 2 ADP [RHEA:12973]

Pathway: AMP biosynthesis via salvage pathway (purine metabolism) in Candidatus Kinetoplastidibacterium crithidiae TCC036E.
